RNA processing > pre-mRNA splicing > U2-type-intron-specific major spliceosome > U4/U6 small nuclear ribonucleoprotein particle (snRNP)
Brassica rapa, MapMan bin assignment (PLAZA 5.0)

Identifier: 16.2.1.3
Parent bin: RNA processing > pre-mRNA splicing > U2-type-intron-specific major spliceosome
Child terms with annotated genes: RNA processing > pre-mRNA splicing > U2-type-intron-specific major spliceosome > U4/U6 small nuclear ribonucleoprotein particle (snRNP) > protein factor (PRPF3) (2); RNA processing > pre-mRNA splicing > U2-type-intron-specific major spliceosome > U4/U6 small nuclear ribonucleoprotein particle (snRNP) > protein factor (PRPF4) (2); RNA processing > pre-mRNA splicing > U2-type-intron-specific major spliceosome > U4/U6 small nuclear ribonucleoprotein particle (snRNP) > protein factor (PRPF31) (2); RNA processing > pre-mRNA splicing > U2-type-intron-specific major spliceosome > U4/U6 small nuclear ribonucleoprotein particle (snRNP) > protein factor (NHP2L1/SNU13) (8)

RNA processing > pre-mRNA splicing > U2-type-intron-specific major spliceosome > U4/U6 small nuclear ribonucleoprotein particle (snRNP) > protein factor (PRPF3) (2):
BraA09t39313Z, BraA08t34545Z

RNA processing > pre-mRNA splicing > U2-type-intron-specific major spliceosome > U4/U6 small nuclear ribonucleoprotein particle (snRNP) > protein factor (PRPF4) (2):
- BraA04t18624Z
- BraA05t19227Z

RNA processing > pre-mRNA splicing > U2-type-intron-specific major spliceosome > U4/U6 small nuclear ribonucleoprotein particle (snRNP) > protein factor (PRPF31) (2):
- BraA01t02981Z
- BraA06t24307Z

RNA processing > pre-mRNA splicing > U2-type-intron-specific major spliceosome > U4/U6 small nuclear ribonucleoprotein particle (snRNP) > protein factor (NHP2L1/SNU13) (8):
BraA01t01319Z, BraA02t04944Z, BraA02t07535Z, BraA03t09715Z, BraA03t10301Z, BraA03t12172Z, BraA09t38247Z, BraA10t44897Z
